Glycerophospholipid metabolism in Geobacillus zalihae

Class: Membrane lipid metabolism. Proteins placed by automatic annotation (unreviewed entries).

Member: glycerol-3-phosphate dehydrogenase [NAD(P)(+)] (EC 1.1.1.94); glycerol-3-phosphate dehydrogenase (NAD(+)) (EC 1.1.1.8). Genes: gpsA (IC807_07250, A0A1V9C5R6)
  sn-glycerol 3-phosphate + NAD(+) = dihydroxyacetone phosphate + NADH + H(+) [RHEA:11092]
  sn-glycerol 3-phosphate + NADP(+) = dihydroxyacetone phosphate + NADPH + H(+) [RHEA:11096]
Member: heptaprenylglyceryl phosphate synthase (EC 2.5.1.n9). Genes: pcrB (IC807_15035, A0A7H1RTS3)
  sn-glycerol 1-phosphate + all-trans-heptaprenyl diphosphate = 3-heptaprenyl-sn-glycero-1-phosphate + diphosphate [RHEA:33495]
